Organism: Rhodanobacter fulvus Jip2. Proteins placed by automatic annotation (unreviewed entries).

Sub-pathway: 3-deoxy-D-manno-octulosonate from D-ribulose 5-phosphate
Step 2 of 3: 3-deoxy-8-phosphooctulonate synthase (EC 2.5.1.55). Genes: kdsA (UU9_15712, I4VJZ6)
  D-arabinose 5-phosphate + phosphoenolpyruvate + H2O = 3-deoxy-alpha-D-manno-2-octulosonate-8-phosphate + phosphate [RHEA:14053]

Pathway: 3-deoxy-D-manno-octulosonate biosynthesis (carbohydrate biosynthesis) in Rhodanobacter fulvus Jip2.
